28045.6 (emmamglass/ProbioticsAndWomensHealth): Glyoxylate and dicarboxylate metabolism
Organism: Mycobacterium celatum
14 reactions and 36 genes.
The model file names no subsystems; reactions are grouped by the subsystem or pathway that their identifiers have in BiGG, VMH, KEGG or MetaCyc, so a group may be only a fragment of its pathway.
Gene identifiers with a prefix, such as acta:C1701_20785, appear to be sequence matches in KEGG and can belong to other species.

1. CAT (rxn31381_c), EC 1.11.1.21, 1.11.1.6
   2 H2O2 => 2 H2O + O2  (cytosol)
   Genes: acta:C1701_20785 or mnv:MNVI_19880 or mnv:MNVI_27730 or rsa:RSal33209_0845

2. Aminomethyltransferase (rxn19763_c), EC 1.4.4.2, 1.8.1.4, 2.1.2.10
   NAD + Glycine + Tetrahydrofolate <=> NADH + CO2 + NH3 + 5-10-Methylenetetrahydrofolate  (cytosol)
   Genes: pkc:PKB_2851 or mit:OCO_27160 or mnv:MNVI_22580 or mnv:MNVI_44430 or des:DSOUD_2790 or mnv:MNVI_40730 or mmas:MYMAC_006077 or lne:FZC33_33195 or cap:CLDAP_39200 or abae:CL176_03720

3. Phosphoglycolate Phosphatase, Glyoxysomal (rxn35247_c), EC 3.1.3.18
   2-Phosphoglycolate + H2O => Glycolate + Phosphate  (cytosol)
   Genes: gbi:PG2T_11870 or mjd:JDM601_1663 or cgy:CGLY_10085

4. (S)-2-Hydroxy-Acid Oxidase (rxn34231_c), EC 1.1.3.15
   O2 + Glycolate => H2O2 + Glyoxalate  (cytosol)
   Genes: mxe:MYXE_15740 or dor:Desor_4586

5. ICL (rxn38159_c), EC 4.1.3.1
   D-threo-Isocitric acid <=> Succinate + Glyoxalate  (cytosol)
   Genes: mxe:MYXE_24410 or mtu:Rv0467

6. Glycolate dehydrogenase (NAD) (rxn34300_c), EC 1.1.1.26, 1.1.1.29, 1.1.99.14
   NAD + Glycolate <=> NADH + Glyoxalate + H+  (cytosol)
   Genes: mfj:MFLOJ_30330

7. (3R)-3-Hydroxybutanoyl-CoA hydro-lyase (rxn30763_c), EC 4.2.1.55
   (R)-3-Hydroxybutanoyl-CoA <=> H2O + Crotonyl-CoA  (cytosol)
   Genes: dwd:DSCW_55620 or mxa:MXAN_3019 or beo:BEH_17055

8. (R)-Glycerate:NADP+ oxidoreductase (rxn01281_c), EC 1.1.1.60
   NADP + Glycerate <=> Tartronate semialdehyde + NADPH + H+  (cytosol)
   Genes: mnv:MNVI_09640

9. 2-Hydroxy-3-Oxopropionate Reductase (rxn34233_c), EC 1.1.1.60
   NAD + Glycerate <=> NADH + H+ + Tartronate semialdehyde  (cytosol)
   Genes: mnv:MNVI_09640

10. Oxalate Decarboxylase (rxn34248_c), EC 4.1.1.2
   H+ + Oxalate => CO2 + Formate  (cytosol)
   Genes: mmv:MYCMA_2613

11. Nad+ Oxidoreductase (rxn33328_c), EC 1.17.1.9, 1.2.1.2
   NAD + Formate => NADH + CO2  (cytosol)
   Genes: bstg:WT74_27250 or art:Arth_3721 or dsf:UWK_01281 or atu:Atu1548 or crs:FQB35_02855 or rlu:RLEG12_29635

12. (2S)-ethylmalonyl-CoA epimerase (rxn16825_c), EC 5.1.99.1
   Ethylmalonyl-CoA <=> (2R)-ethylmalonyl-CoA  (cytosol)
   Genes: mnv:MNVI_03690

13. rxn03440 (rxn03440_c), EC 4.2.1.148
   L-erythro-3-Methylmalyl-CoA <=> H2O + Mesaconyl-CoA  (cytosol)
   Genes: cyy:CPC19_06535

14. (R)-3-Hydroxybutanoyl-CoA:NADP+ oxidoreductase (rxn01453_c), EC 1.1.1.36
   (R)-3-Hydroxybutanoyl-CoA + NADP <=> NADPH + H+ + Acetoacetyl-CoA  (cytosol)
   Genes: miv:C4E04_02890